Triacylglycerol biosynthesis in Laccaria bicolor S238N-H82

Class: Glycerolipid metabolism. Proteins placed by automatic annotation (unreviewed entries).

Member: diacylglycerol O-acyltransferase (EC 2.3.1.20). Genes: DAGAT-4 (LACBIDRAFT_182082, B0CTA0)
  an acyl-CoA + a 1,2-diacyl-sn-glycerol = a triacyl-sn-glycerol + CoA [RHEA:10868]
